# Glycolysis / Gluconeogenesis - Methylomonas stagni
KEGG pathway msta00010
Organism: Methylomonas stagni (Prokaryotes > Bacteria > other Gammaproteobacteria > Methylomonas)
Projected from a reference pathway through KEGG orthologs, so not all of it need apply to this organism.
Only part of this genome's gene assignments is listed here.
Class: Metabolism > Carbohydrate metabolism

[Reactions]
* Enzyme N6-(dihydrolipoyl)lysine <=> Enzyme N6-(lipoyl)lysine. Enzyme N6-(dihydrolipoyl)lysine + NAD+ <=> Enzyme N6-(lipoyl)lysine + NADH + H+ (R07618, EC 1.8.1.4). Catalysed by dihydrolipoyl dehydrogenase: lpdA (ACP4CD_16485).
* Acetate => Acetyl-CoA. ATP + Acetate + CoA <=> AMP + Diphosphate + Acetyl-CoA (R00235, EC 6.2.1.1). Catalysed by acetyl-CoA synthetase: acs (ACP4CD_05950).
